Organism: Chimaeribacter coloradensis. Proteins placed by automatic annotation (unreviewed entries).

Sub-pathway: 2-dehydro-3-deoxy-D-gluconate from pectin
Step 4 of 5: 5-dehydro-4-deoxy-D-glucuronate isomerase (EC 5.3.1.17). Genes: kduI (CYR32_01860, A0A2N5EDC0)
  5-dehydro-4-deoxy-D-glucuronate = 3-deoxy-D-glycero-2,5-hexodiulosonate [RHEA:23896]

Pathway: pectin degradation (glycan metabolism) in Chimaeribacter coloradensis.
